L-leucine biosynthesis in Prauserella isguenensis

Class: Amino-acid biosynthesis. Proteins placed by automatic annotation (unreviewed entries).

Sub-pathway: L-leucine from 3-methyl-2-oxobutanoate
Step 1 of 4: 2-isopropylmalate synthase (EC 2.3.3.13). Genes: leuA (FHS23_001097, A0A839RY66)
  3-methyl-2-oxobutanoate + acetyl-CoA + H2O = (2S)-2-isopropylmalate + CoA + H(+) [RHEA:21524]
Step 2 of 4: 3-isopropylmalate dehydratase (EC 4.2.1.33). Genes: leuD (FHS23_003345, A0A839S2I6), leuC (FHS23_003344, A0A839S5M5)
  (2R,3S)-3-isopropylmalate = (2S)-2-isopropylmalate [RHEA:32287]
Step 3 of 4: 3-isopropylmalate dehydrogenase (EC 1.1.1.85). Genes: leuB (FHS23_003337, A0A839S4T5)
  (2R,3S)-3-isopropylmalate + NAD(+) = 4-methyl-2-oxopentanoate + CO2 + NADH [RHEA:32271]
Step 4 of 4: branched-chain-amino-acid transaminase (EC 2.6.1.42). Genes: FHS23_002994 (A0A839S2Q3)
  L-valine + 2-oxoglutarate = 3-methyl-2-oxobutanoate + L-glutamate [RHEA:24813]
  L-leucine + 2-oxoglutarate = 4-methyl-2-oxopentanoate + L-glutamate [RHEA:18321]
  L-isoleucine + 2-oxoglutarate = (S)-3-methyl-2-oxopentanoate + L-glutamate [RHEA:24801]
